A KEGG organism pathway
Organism: Dactylosporangium vinaceum NRRL B-16297 (Prokaryotes > Bacteria > Actinomycetota > Dactylosporangium)
Genes are placed on KEGG's reference pathway by orthology. The organism may not use every step.

Reactions
  Formaldehyde => Formate. Formaldehyde + NAD+ + H2O <=> Formate + NADH + H+ (R00604, EC 1.2.1.46). Catalysed by glutathione-independent formaldehyde dehydrogenase: Dvina_28995, Dvina_38065.
  1,2-Dichloroethane => 2-Chloroethanol. 1,2-Dichloroethane + H2O <=> 2-Chloroethanol + Hydrochloric acid (R05284, EC 3.8.1.5). Catalysed by haloalkane dehalogenase: Dvina_39870.
  2-Chloroethanol => Chloroacetaldehyde. 2-Chloroethanol + 2 Ferricytochrome c <=> Chloroacetaldehyde + 2 Ferrocytochrome c + 2 H+ (R05285, EC 1.1.2.8). Catalysed by alcohol dehydrogenase (cytochrome c): Dvina_01305.
  Chloroacetaldehyde => Chloroacetic acid. Chloroacetaldehyde + NAD+ + H2O <=> Chloroacetic acid + NADH + H+ (R05286, EC 1.2.1.3). Catalysed by aldehyde dehydrogenase (NAD+): Dvina_04750, Dvina_42740.
  Chloroacetic acid => Glycolate. Chloroacetic acid + H2O <=> Glycolate + Hydrochloric acid (R05287, EC 3.8.1.3). Catalysed by haloacetate dehalogenase: Dvina_30365, Dvina_31595, Dvina_45385.
  trans-1,3-Dichloropropene => trans-3-Chloro-2-propene-1-ol. trans-1,3-Dichloropropene + H2O <=> trans-3-Chloro-2-propene-1-ol + Hydrochloric acid (R05367, EC 3.8.1.5). Catalysed by haloalkane dehalogenase: Dvina_39870.
  trans-3-Chloro-2-propene-1-ol => trans-3-Chloroallyl aldehyde. trans-3-Chloro-2-propene-1-ol + NAD+ <=> trans-3-Chloroallyl aldehyde + NADH + H+ (R05233, EC 1.1.1.1). Catalysed by S-(hydroxymethyl)glutathione dehydrogenase / alcohol dehydrogenase: Dvina_42745; acetaldehyde dehydrogenase / alcohol dehydrogenase: adhE (Dvina_23495).
  trans-3-Chloroallyl aldehyde => trans-3-Chloroacrylic acid. trans-3-Chloroallyl aldehyde + H2O <=> trans-3-Chloroacrylic acid + 2 H+ (R05237, EC 1.2.1.3). Catalysed by aldehyde dehydrogenase (NAD+): Dvina_04750, Dvina_42740.
  cis-1,3-Dichloropropene => cis-3-Chloro-2-propene-1-ol. cis-1,3-Dichloropropene + H2O <=> cis-3-Chloro-2-propene-1-ol + Hydrochloric acid (R05368, EC 3.8.1.5). Catalysed by haloalkane dehalogenase: Dvina_39870.
  cis-3-Chloro-2-propene-1-ol => cis-3-Chloroallyl aldehyde. cis-3-Chloro-2-propene-1-ol + NAD+ <=> cis-3-Chloroallyl aldehyde + NADH + H+ (R05234, EC 1.1.1.1). Catalysed by S-(hydroxymethyl)glutathione dehydrogenase / alcohol dehydrogenase: Dvina_42745; acetaldehyde dehydrogenase / alcohol dehydrogenase: adhE.
  cis-3-Chloroallyl aldehyde => cis-3-Chloroacrylic acid. cis-3-Chloroallyl aldehyde + H2O <=> cis-3-Chloroacrylic acid + 2 H+ (R05238, EC 1.2.1.3). Catalysed by aldehyde dehydrogenase (NAD+): Dvina_04750, Dvina_42740.

This pathway is Chloroalkane and chloroalkene degradation - Dactylosporangium vinaceum NRRL B-16297.
KEGG pathway dvc00625
Class: Metabolism > Xenobiotics biodegradation and metabolism
